MapMan bin: Protein modification > phosphorylation > TKL protein kinase superfamily > protein kinase (LRR-XII)
Species: Brassica rapa
Database: MapMan bin assignment (PLAZA 5.0)
Identifier: 18.4.1.12
Parent bin: Protein modification > phosphorylation > TKL protein kinase superfamily

Genes assigned to this bin (20):
BraA01t01162Z BraA02t07912Z BraA03t10926Z BraA03t12033Z BraA03t14325Z BraA04t17726Z BraA05t20227Z BraA05t20586Z BraA05t21219Z BraA05t21859Z BraA06t25088Z BraA06t25117Z BraA08t32276Z BraA09t37529Z BraA09t37738Z BraA09t37828Z BraA09t39947Z BraA09t41045Z BraA10t42975Z BraA10t44028Z
